Pathway: Efferocytosis - Xanthomonas perforans
KEGG pathway xpe04148
Organism: Xanthomonas perforans (Prokaryotes > Bacteria > other Gammaproteobacteria > Xanthomonas)
The steps and any description are KEGG's general ones. This genome's genes are matched to them by orthology.
Class: Cellular Processes > Transport and catabolism

## Genes
- BJD13_19020: arginase [K01476; EC 3.5.3.1]
- BJD13_04245: ubiquinol-cytochrome c reductase iron-sulfur subunit [K00411; EC 7.1.1.8]
